Organism: Taylorella asinigenitalis MCE3. Proteins placed by automatic annotation (unreviewed entries).

Sub-pathway: (S)-tetrahydrodipicolinate from L-aspartate
Step 1 of 4: aspartate kinase (EC 2.7.2.4). Genes: TASI_0653 (G4QAW5)
  L-aspartate + ATP = 4-phospho-L-aspartate + ADP [RHEA:23776]
Step 2 of 4: aspartate-semialdehyde dehydrogenase (EC 1.2.1.11). Genes: asd (TASI_0808, G4QB37)
  L-aspartate 4-semialdehyde + phosphate + NADP(+) = 4-phospho-L-aspartate + NADPH + H(+) [RHEA:24284]
Step 3 of 4: 4-hydroxy-tetrahydrodipicolinate synthase (EC 4.3.3.7). Genes: dapA (TASI_1150, G4Q9Y3)
  L-aspartate 4-semialdehyde + pyruvate = (2S,4S)-4-hydroxy-2,3,4,5-tetrahydrodipicolinate + H2O + H(+) [RHEA:34171]
Step 4 of 4: 4-hydroxy-tetrahydrodipicolinate reductase (EC 1.17.1.8). Genes: dapB (TASI_1196, G4QBG8)
  (S)-2,3,4,5-tetrahydrodipicolinate + NADP(+) + H2O = (2S,4S)-4-hydroxy-2,3,4,5-tetrahydrodipicolinate + NADPH + H(+) [RHEA:35331]
  (S)-2,3,4,5-tetrahydrodipicolinate + NAD(+) + H2O = (2S,4S)-4-hydroxy-2,3,4,5-tetrahydrodipicolinate + NADH + H(+) [RHEA:35323]

Sub-pathway: LL-2,6-diaminopimelate from (S)-tetrahydrodipicolinate (succinylase route)
Step 1 of 3: 2,3,4,5-tetrahydropyridine-2,6-dicarboxylate N-succinyltransferase (EC 2.3.1.117). Genes: dapD (TASI_0816, G4QB45)
  (S)-2,3,4,5-tetrahydrodipicolinate + succinyl-CoA + H2O = (S)-2-succinylamino-6-oxoheptanedioate + CoA [RHEA:17325]
Step 3 of 3: succinyl-diaminopimelate desuccinylase (EC 3.5.1.18). Genes: dapE (TASI_0815, G4QB44)
  N-succinyl-(2S,6S)-2,6-diaminopimelate + H2O = (2S,6S)-2,6-diaminopimelate + succinate [RHEA:22608]

Sub-pathway: DL-2,6-diaminopimelate from LL-2,6-diaminopimelate
Step 1 of 1: diaminopimelate epimerase (EC 5.1.1.7). Genes: dapF (TASI_0173, G4QDE7)
  (2S,6S)-2,6-diaminopimelate = meso-2,6-diaminopimelate [RHEA:15393]

Sub-pathway: L-lysine from DL-2,6-diaminopimelate
Step 1 of 1: diaminopimelate decarboxylase (EC 4.1.1.20). Genes: lysA (TASI_1473, G4QAI0)
  meso-2,6-diaminopimelate + H(+) = L-lysine + CO2 [RHEA:15101]

Pathway: L-lysine biosynthesis via DAP pathway (amino-acid biosynthesis) in Taylorella asinigenitalis MCE3.
